Organism: Rattus norvegicus (translated from human by orthology)
Modification: phosphorylation
Evidence: text mining, prediction, high-throughput screens or automatic expansion of pathway diagrams; not curated as such by hand; the effect may be indirect

Proteins and sites reported downstream:
Egfr: Tyr870 [REACH; PMID 19129184]; Tyr1017 [REACH; PMID 19129184]; Tyr1068 [REACH; PMID 19129184]; Tyr1109 [REACH; PMID 19129184]; Tyr1196 [REACH; PMID 19129184]
Nos3: Ser1176 [REACH; PMID 24418252]
Ptk2: Tyr397 [REACH, Sparser; PMID 26456697]

Upstream protein: Thbs1